A KEGG organism pathway
Organism: Firmicutes bacterium ASF500 (Prokaryotes > Bacteria > other Bacillota > unclassified Bacillota)
Projected from a reference pathway through KEGG orthologs, so not all of it need apply to this organism.
Only part of this genome's gene assignments is listed here.

Reactions:
  Propanoyl-CoA <=> Propenoyl-CoA. Electron-transferring flavoprotein + Propanoyl-CoA <=> Reduced electron-transferring flavoprotein + Propenoyl-CoA (R04432, EC 1.3.8.1). Catalysed by butyryl-CoA dehydrogenase: bcd (N510_002771).
  3-Aminopropanal => beta-Alanine. 3-Aminopropanal + NAD+ + H2O <=> beta-Alanine + NADH + H+ (R00904, EC 1.2.1.3). Catalysed by aldehyde dehydrogenase (NAD+): aldH1 (N510_001122).
  4-Aminobutyraldehyde => 4-Aminobutanoate. 4-Aminobutyraldehyde + NAD+ + H2O <=> 4-Aminobutanoate + NADH + H+ (R02549, EC 1.2.1.3). Catalysed by aldehyde dehydrogenase (NAD+): aldH1.

The pathway described above: beta-Alanine metabolism - Firmicutes bacterium ASF500
KEGG pathway fbs00410
Class: Metabolism > Metabolism of other amino acids
